Organism: Cannabis sativa Purple Kush
Source: Csativa_pkCyc enzyme list, placed on PMN pathways by enzyme name (computationally predicted pathway/genome database)

Steps:
1. (2E,6E)-farnesyl diphosphate => valencene + diphosphate (EC 4.2.3.73)
   enzyme: valencene synthase, encoded by PK25044.1, PK11017.1, PK21113.1
2. (2E,6E)-farnesyl diphosphate => 7-epi-α-selinene + diphosphate (EC 4.2.3.86)
   no enzyme is linked to this step in the database

Genes (3): PK25044.1, PK11017.1, PK21113.1

Pathway name: valencene and 7-epi-α-selinene biosynthesis

Identifier: PWY-6291
Synonyms: valencene and 7-epi-α-selinene biosynthesis
Pathway class: Aroma Compound Biosynthesis; Sesquiterpenoid Biosynthesis
Linked pathways: (2E,6E)-farnesyl diphosphate -> trans, trans-farnesyl diphosphate biosynthesis
Expected taxonomic range: cellular organisms
Expected taxonomic range: cellular organisms
References: PMID 15464152, 19359488

Summary (from the reference record of this pathway):
Citrus-based cosmetic products occupy an important place in fragrance related industrial products. One of the main flavor contributing agents is a sesquiterpene called Valencene and it is easily isolated from valencia organes. It is present in a number of plant species.The biosynthesis of this sesquiterpene is facilitated by occurance of the valencene synthase [PMID 15464152]. Valencene has been isolated from fungi also. In grapes anthers have been found to be the floral structures that produce high amounts of sesquiterpens, indicative of their role for pollination via the volatiles of floral scent [PMID 19359488]. This happens during teh prebloom period differeing significantly from flower scent volatiles that are produced during bloom and mainly attributed to other floral parts such as petals, the localization of the TPS and its products in the pollen is a new way of studying the biology of scent formation and its use in the natural biology of pollinator attractant.
